Pyridoxal 5'-phosphate biosynthesis in Microbacterium ginsengiterrae

Class: Cofactor biosynthesis. Proteins placed by automatic annotation (unreviewed entries).

Member: pyridoxal 5'-phosphate synthase (glutamine hydrolyzing) (EC 4.3.3.6). Genes: pdxS (HD600_002677, A0A7W9CEK0)
  aldehydo-D-ribose 5-phosphate + D-glyceraldehyde 3-phosphate + L-glutamine = pyridoxal 5'-phosphate + L-glutamate + phosphate + 3 H2O + H(+) [RHEA:31507]
Member: pyridoxal 5'-phosphate synthase (glutamine hydrolyzing) (EC 4.3.3.6); glutaminase (EC 3.5.1.2). Genes: pdxT (HD600_002676, A0A7W9FEC1)
  aldehydo-D-ribose 5-phosphate + D-glyceraldehyde 3-phosphate + L-glutamine = pyridoxal 5'-phosphate + L-glutamate + phosphate + 3 H2O + H(+) [RHEA:31507]
  L-glutamine + H2O = L-glutamate + NH4(+) [RHEA:15889]
